# Quorum sensing - Leclercia sp. W17
KEGG pathway lee02024
Organism: Leclercia sp. W17 (Prokaryotes > Bacteria > Enterobacteria > Leclercia)
Genes are placed on KEGG's reference pathway by orthology. The organism may not use every step.
Class: Cellular Processes > Cellular community - prokaryotes

Quorum sensing (QS) is a regulatory system that allows bacteria to share information about cell density and adjust gene expression accordingly. All QS bacteria produce and release chemical signal molecules called autoinducers (AIs) that increase in concentration as a function of cell density. The most commonly studied AIs belong to one of the following three categories: acylated homoserine lactones, also referred to as AI-1, used by Gram-negative bacteria; peptide signals, used by Gram-positive bacteria; and AI-2, used by both Gram-negative and Gram-positive bacteria. QS can be divided into at least 4 steps: production of AIs by the bacterial cell; release of AIs, either actively or passively, into the surrounding environment; recognition of AIs by specific receptors; and leading to changes in gene regulation once they exceed a threshold concentration. The processes controlled by QS include virulence, competence, conjugation, antibiotic production, motility, sporulation, and biofilm formation.

## Interactions and regulation (reference wiring, genes placed by orthology)
- DVA44_03560 [qseC] activates DVA44_03565 [qseB], DVA44_17325 [kdpE] and DVA44_05925 [glrR] by phosphorylation.
- DVA44_05925 [glrR] indirectly represses expression of DVA44_18990 [fusK] and DVA44_18985 [fusR].
- DVA44_03565 [qseB] induces expression of DVA44_09005 [flhD] and DVA44_09010 [flhC].
- DVA44_03565 [qseB] represses expression of DVA44_18990 [fusK] and DVA44_18985 [fusR].
- qseE activates DVA44_05925 [glrR] by phosphorylation.
- DVA44_05095 [luxS] is linked to R-THMF (relation type not given).
- R-THMF is linked to DVA44_03105 [lsrR] (relation type not given).
- DVA44_03105 [lsrR] represses expression of DVA44_03110 [lsrA], DVA44_03125 [lsrB], DVA44_03115 [lsrC], DVA44_03120 [lsrD], DVA44_03130 [lsrF], DVA44_03135 [lsrG], DVA44_03100 [lsrK] and DVA44_03105 [lsrR].
- DVA44_18990 [fusK] activates DVA44_18985 [fusR] by phosphorylation.
- DVA44_10500 [rpfF] is linked to DVA44_10505 [gmr] via cis-2-Dodecenoic acid.
- DVA44_10505 [gmr] acts indirectly on DVA44_05515 [bapA]/DVA44_05520 [bapA].
- DVA44_01870 [crp] induces expression of DVA44_22350 [zur].

## Genes
- DVA44_05095: S-ribosylhomocysteine lyase [K07173; EC 4.4.1.21]
- DVA44_21715: RNA chaperone Hfq [K03666]
- DVA44_10385: anthranilate synthase component 1 [K01657; EC 4.1.3.27]
- DVA44_05665: 3-deoxy-7-phosphoheptulonate synthase AroF [K01626; EC 2.5.1.54]
- DVA44_14020: 3-deoxy-7-phosphoheptulonate synthase AroH [K01626; EC 2.5.1.54]
- DVA44_17090: 3-deoxy-7-phosphoheptulonate synthase AroG [K01626; EC 2.5.1.54]
- DVA44_03560: two-component system sensor histidine kinase QseC [K07645; EC 2.7.13.3]
- DVA44_03565: two-component system response regulator QseB [K07666]
- qseE (DVA44_05915): two component system sensor histidine kinase QseE/GlrK [K07711; EC 2.7.13.3]
- DVA44_05925: two-component system response regulator GlrR [K07715]
- DVA44_09005: flagellar transcriptional regulator FlhD [K02403]
- DVA44_09010: flagellar transcriptional regulator FlhC [K02402]
- DVA44_17325: two-component system response regulator KdpE [K07667]
- DVA44_18990: MASE1 sensor histidine kinase [K20263; EC 2.7.13.3]
- DVA44_18985: DNA-binding response regulator [K20264]
- DVA44_08410: transcriptional regulator SdiA [K07782]
- DVA44_03125: autoinducer 2 ABC transporter substrate-binding protein LsrB [K10555]
- DVA44_03115: autoinducer 2 ABC transporter permease LsrC [K10556]
- DVA44_03120: autoinducer 2 import system permease LsrD [K10557]
- DVA44_03110: autoinducer 2 ABC transporter ATP-binding protein LsrA [K10558]
- DVA44_03100: autoinducer-2 kinase [K11216; EC 2.7.1.189]
- DVA44_03105: transcriptional regulator LsrR [K11531]
- DVA44_03130: 3-hydroxy-5-phosphonooxypentane-2,4-dione thiolase [K08321; EC 2.3.1.245]
- DVA44_03135: (4S)-4-hydroxy-5-phosphonooxypentane-2,3-dione isomerase [K11530; EC 5.3.1.32]
- DVA44_11570: extracellular solute-binding protein [K02055]
- DVA44_11585: ABC transporter permease [K02053]
- DVA44_11905: ABC transporter permease subunit [K02053]
- DVA44_11580: ABC transporter permease [K02054]
- DVA44_11900: sugar ABC transporter permease [K02054]
- DVA44_11575: ABC transporter ATP-binding protein [K02052]
- DVA44_01425: branched-chain amino acid ABC transporter substrate-binding protein [K01999]
- livk (DVA44_01465): high-affinity branched-chain amino acid ABC transporter substrate-binding protein LivK [K01999]
- DVA44_08905: branched-chain amino acid ABC transporter substrate-binding protein [K01999]
- DVA44_11920: branched-chain amino acid ABC transporter substrate-binding protein [K01999]
- DVA44_01470: high-affinity branched-chain amino acid ABC transporter permease LivH [K01997]
- DVA44_08900: branched-chain amino acid ABC transporter permease LivH [K01997]
- DVA44_11940: branched-chain amino acid ABC transporter permease [K01997]
- DVA44_01475: high-affinity branched-chain amino acid ABC transporter permease LivM [K01998]
- DVA44_08895: high-affinity branched-chain amino acid ABC transporter permease LivM [K01998]
- DVA44_11935: ABC transporter ATP-binding protein [K01998]
- DVA44_01480: ABC transporter ATP-binding protein [K01995]
- DVA44_08890: ATP-binding cassette domain-containing protein [K01995]
- DVA44_11930: ABC transporter ATP-binding protein [K01995]
- DVA44_01485: high-affinity branched-chain amino acid ABC transporter ATP-binding protein LivF [K01996]
- DVA44_08885: ABC transporter ATP-binding protein [K01996]
- DVA44_11925: ABC transporter ATP-binding protein [K01996]
- DVA44_08230: transcriptional regulator RcsA [K07781]
- DVA44_10500: enoyl-CoA hydratase [K13816]
- DVA44_10505: cyclic di-GMP phosphodiesterase [K14051; EC 3.1.4.52]
- DVA44_05515: type I secretion C-terminal target domain-containing protein [K20276]
- DVA44_05520: hypothetical protein [K20276]
- DVA44_09480: long-chain-fatty-acid--CoA ligase FadD [K01897; EC 6.2.1.3]
- DVA44_01870: cAMP-activated global transcriptional regulator CRP [K10914]
- DVA44_22350: transcriptional regulator Zur [K09823]
- DVA44_18735: bifunctional diaminohydroxyphosphoribosylaminopyrimidine deaminase/5-amino-6-(5-phosphoribosylamino)uracil reductase RibD [K11752; EC 3.5.4.26, 1.1.1.193]
- DVA44_05460: DMT family transporter [K09936]
- DVA44_05465: DMT family transporter [K09936]
- DVA44_11650: DMT family transporter [K09936]
- DVA44_01195: TolC family protein [K18139]
- DVA44_07520: multidrug resistance outer membrane protein MdtQ [K18139]
- DVA44_11035: transporter [K18139]
- DVA44_10015: oligopeptide ABC transporter substrate-binding protein OppA [K15580]
- DVA44_10630: peptide ABC transporter substrate-binding protein [K15580]
- DVA44_15705: oligopeptide ABC transporter substrate-binding protein OppA [K15580]
- DVA44_10020: oligopeptide ABC transporter permease OppB [K15581]
- DVA44_10025: oligopeptide ABC transporter permease OppC [K15582]
- DVA44_10030: ABC transporter ATP-binding protein [K15583]
- DVA44_10035: ABC transporter ATP-binding protein [K10823]
- DVA44_03260: ABC transporter substrate-binding protein [K02035]
- DVA44_07690: ABC transporter substrate-binding protein [K02035]
- DVA44_03265: ABC transporter permease [K02033]
- DVA44_07695: ABC transporter permease [K02033]
- DVA44_12025: ABC transporter permease [K02033]
- DVA44_03270: ABC transporter permease [K02034]
- DVA44_07700: ABC transporter permease [K02034]
- DVA44_12020: ABC transporter permease [K02034]
- DVA44_03250: ABC transporter ATP-binding protein [K02031]
- DVA44_07705: ABC transporter ATP-binding protein [K02031]
- DVA44_12015: ABC transporter ATP-binding protein [K02031]
- DVA44_07710: ABC transporter ATP-binding protein [K02032]
- DVA44_23755: membrane protein insertase YidC [K03217]
- DVA44_00935: protein translocase subunit SecE [K03073]
- DVA44_02800: preprotein translocase subunit SecG [K03075]
- DVA44_02135: preprotein translocase subunit SecY [K03076]
- DVA44_18775: preprotein translocase subunit YajC [K03210]
- DVA44_20115: preprotein translocase subunit SecA [K03070; EC 7.4.2.8]
- DVA44_01405: signal recognition particle-docking protein FtsY [K03110]
- DVA44_00585: protein-export chaperone SecB [K03071]
- DVA44_05615: signal recognition particle protein [K03106; EC 3.6.5.4]
